# Cell cycle organisation > mitosis and meiosis > sister chromatid separation > cohesin establishment > N-acetyltransferase cohesin cofactor (CTF7)

Organism: Solanum tuberosum
Source: MapMan bin assignment (PLAZA 5.0)

Genes assigned to this bin (1):
- LOC102580742 (protein CHROMOSOME TRANSMISSION FIDELITY 7-like)

Identifier: 13.3.4.3.3
Parent bin: Cell cycle organisation > mitosis and meiosis > sister chromatid separation > cohesin establishment
